Menaquinone biosynthesis in Zeimonas arvi

Class: Quinol/quinone metabolism. Proteins placed by automatic annotation (unreviewed entries).

Sub-pathway: menaquinol from 1,4-dihydroxy-2-naphthoate
Step 2 of 2: demethylmenaquinone methyltransferase (EC 2.1.1.163); 2-methoxy-6-polyprenyl-1,4-benzoquinol methylase (EC 2.1.1.201). Genes: ubiE (FHP08_12175, A0A5C8NW90)
  a 2-demethylmenaquinol + S-adenosyl-L-methionine = a menaquinol + S-adenosyl-L-homocysteine + H(+) [RHEA:42640]
  a 2-methoxy-6-(all-trans-polyprenyl)benzene-1,4-diol + S-adenosyl-L-methionine = a 5-methoxy-2-methyl-3-(all-trans-polyprenyl)benzene-1,4-diol + S-adenosyl-L-homocysteine + H(+) [RHEA:28286]

Not placed at a step:
Member: 1,4-dihydroxy-2-naphthoyl-CoA synthase (EC 4.1.3.36). Genes: badI (FHP08_03550, A0A5C8P686)
  2-succinylbenzoyl-CoA + H(+) = 1,4-dihydroxy-2-naphthoyl-CoA + H2O [RHEA:26562]
